Organism: Bacteriovorax stolpii DSM 12778, genome GCF_002872415.1 (Bdellovibrionota); 5 of 12 orthologous groups of one pathway present.

- ArgA, N-acetylglutamate synthase (COG1246; EC 2.3.1.1): C0V70_RS15005 (WP_102244681.1, 388 aa)
- ArgD, Acetylornithine aminotransferase (COG0160; EC 2.6.1.11): C0V70_RS10495 (WP_102243816.1, 1030 aa), C0V70_RS18400 (WP_102245327.1, 455 aa)
- ArgE, Acetylornithine deacetylase (COG0624; EC 3.5.1.16): C0V70_RS17080 (WP_102245077.1, 402 aa)
- CarA, Carbamoylphosphate synthase small subunit (COG0505; EC 6.3.5.5): C0V70_RS08880 (WP_102243508.1, 1474 aa)
- CarB, Carbamoylphosphate synthase large subunit (COG0458; EC 6.3.5.5): C0V70_RS08880 (WP_102243508.1, 1474 aa)
Not found in this genome: ArgJ (COG1364), ArgB (COG0548), ArgC (COG0002), ArgD (COG4992), ArgF (COG0078), ArgG (COG0137), ArgH (COG0165)

Pathway or system: Arginine biosynthesis.
